C5-Branched dibasic acid metabolism - Intestinibacter bartlettii
KEGG pathway ibr00660
Organism: Intestinibacter bartlettii (Prokaryotes > Bacteria > Clostridia > Intestinibacter)
Projected from a reference pathway through KEGG orthologs, so not all of it need apply to this organism.
Only part of this genome's gene assignments is listed here.
Class: Metabolism > Carbohydrate metabolism

Isoleucine biosynthesis, pyruvate => 2-oxobutanoate (module M00535, partly present)
Step 1: Pyruvate => (R)-2-Methylmalate. Reaction R07399.
Step 2: (R)-2-Methylmalate <=> 2-Methylmaleate. (R)-2-Methylmalate <=> 2-Methylmaleate + H2O (R03896, EC 4.2.1.35). Catalysed by 3-isopropylmalate/(R)-2-methylmalate dehydratase large subunit: leuC (NQ514_12480); 3-isopropylmalate/(R)-2-methylmalate dehydratase small subunit: leuD (NQ514_12475).
Step 3: 2-Methylmaleate <=> D-erythro-3-Methylmalate. 2-Methylmaleate + H2O <=> D-erythro-3-Methylmalate (R03898, EC 4.2.1.35). Catalysed by 3-isopropylmalate/(R)-2-methylmalate dehydratase large subunit: leuC; 3-isopropylmalate/(R)-2-methylmalate dehydratase small subunit: leuD.
Step 4: D-erythro-3-Methylmalate <=> 2-Oxobutanoate. 2-Oxobutanoate + CO2 + NADH + H+ <=> D-erythro-3-Methylmalate + NAD+ (R00994, EC 1.1.1.85). Catalysed by 3-isopropylmalate dehydrogenase: leuB (NQ514_12470).

Further reactions
* Pyruvate => (S)-2-Acetolactate. (S)-2-Acetolactate + CO2 <=> 2 Pyruvate (R00226, EC 2.2.1.6). Catalysed by acetolactate synthase I/II/III large subunit: ilvB (NQ514_09110).
